Methionine and cysteine metabolism in Bradyrhizobium elkanii USDA 76
Subsystem of AGORA2 Bradyrhizobium elkanii USDA 76, a genome-scale metabolic model of Bradyrhizobium elkanii USDA 76, version 2.01. It holds 23 reactions and 54 genes.

1. Methyltransferase (5MTHCYST), EC 2.1.1.-
   5 Methyltetrahydropteroyltri L glutamate + S-Adenosyl-L-homocysteine + proton <=> S-Adenosyl-L-methionine + Tetrahydropteroyltri L glutamate  (cytosol)
   Genes: g.32186.CDS.3347 or g.32186.CDS.6119

2. Adenosylhomocysteinase (AHC), EC 3.3.1.1
   S-Adenosyl-L-homocysteine + Water <=> Adenosine + L-homocysteine  (cytosol)
   Genes: g.32186.CDS.7792 or (g.32186.CDS.8384 or g.32186.CDS.3316 or g.32186.CDS.6837 or g.32186.CDS.8924 or g.32186.CDS.3346)

3. O-Acetyl-L-homoserine acetate-lyase (AHSERL3), EC 2.5.1.49
   O-Acetyl-L-homoserine + Reduced thioredoxin + thiosulfate(2-) <=> Acetate + proton + L-homocysteine + Sulfite + Oxidized thioredoxin  (cytosol)
   Genes: 398525.3.peg.3517 or 398525.3.peg.3878 or 398525.3.peg.5934 or 398525.3.peg.5935 or 398525.3.peg.825 or 398525.3.peg.8400

4. cysteine synthase (Thiosulfate) (CYSS3r), EC 2.5.1.47
   O-Acetyl-L-serine + Reduced thioredoxin + thiosulfate(2-) <=> Acetate + L-cysteine + proton + Sulfite + Oxidized thioredoxin  (cytosol)
   Genes: 398525.3.peg.5445 or 398525.3.peg.5659

5. Cysteine Desulfhydrase (CYSDS), EC 4.4.1.1
   L-cysteine + Water => Hydrogen sulfide + Ammonium + Pyruvate  (cytosol)
   Genes: g.32186.CDS.5055

6. O-acetylhomoserine (thiol)-lyase (AHSERL2), EC 2.5.1.49
   O-Acetyl-L-homoserine + Hydrogen sulfide => Acetate + proton + L-homocysteine  (cytosol)
   Genes: 398525.3.3517.peg or 398525.3.3878.peg or 398525.3.5934.peg or 398525.3.5935.peg or 398525.3.825.peg or 398525.3.8400.peg

7. Cystathionine Beta-Synthase (CYSTS), EC 4.2.1.22
   L-homocysteine + L-serine => L-cystathionine + Water  (cytosol)
   Genes: 398525.3.5445_5.peg or 398525.3.5659_7.peg

8. cystathionine b-lyase (CYSTL), EC 4.4.1.8
   L-cystathionine + Water => L-homocysteine + Ammonium + Pyruvate  (cytosol)
   Genes: 398525.3.5665_18.peg

9. Methionine Synthase (METS), EC 2.1.1.13
   5-Methyltetrahydrofolate + L-homocysteine => proton + L-methionine + 5,6,7,8-Tetrahydrofolate  (cytosol)
   Genes: 398525.3.2351.peg

10. Methionine Adenosyltransferase (METAT), EC 2.5.1.6
   ATP + Water + L-methionine => S-Adenosyl-L-methionine + hydrogenphosphate + Diphosphate  (cytosol)
   Genes: g.32186.CDS.5870 or g.32186.CDS.7940

11. L-methionine-S-oxide reductase, reversible (METSOXR1r), EC 1.8.4.13, 1.8.4.14
   L-Methionine Sulfoxide + Reduced thioredoxin <=> Water + L-methionine + Oxidized thioredoxin  (cytosol)
   Genes: g.32186.CDS.1708 or g.32186.CDS.8084

12. 5 methyltetrahydropteroyltriglutamate homocysteine S methyltransferase (MTHPTGHM), EC 2.1.1.14
   5 Methyltetrahydropteroyltri L glutamate + L-homocysteine => L-methionine + Tetrahydropteroyltri L glutamate  (cytosol)
   Genes: 398525.3.3488_18.peg or 398525.3.6605_18.peg

13. O-succinylhomoserine lyase reversible (SHSL1r), EC 4.2.99.9
   L-cysteine + O-Succinyl-L-homoserine <=> L-cystathionine + proton + Succinate  (cytosol)
   Genes: 398525.3.peg.5201 or 398525.3.peg.8956

14. cysteine synthase (CYSS), EC 2.5.1.47
   O-Acetyl-L-serine + Hydrogen sulfide => Acetate + L-cysteine + proton  (cytosol)
   Genes: 398525.3.5445_5.peg or 398525.3.5659_7.peg

15. O-Acetyl-L-homoserine succinate-lyase (adding cysteine) (METB1), EC 2.5.1.48
   O-Acetyl-L-homoserine + L-cysteine => Acetate + L-cystathionine + proton  (cytosol)
   Genes: 398525.3.5201.peg or 398525.3.8956.peg

16. O-succinylhomoserine lyase (H2S), irreversible (SHSL2), EC 4.2.99.9
   Hydrogen sulfide + O-Succinyl-L-homoserine => proton + L-homocysteine + Succinate  (cytosol)
   Genes: 398525.3.peg.5201 or 398525.3.peg.8956

17. homoserine O-trans-acetylase (HSERTA), EC 2.3.1.31
   Acetyl-CoA + L-homoserine <=> O-Acetyl-L-homoserine + Coenzyme A  (cytosol)
   Genes: 398525.3.412.peg or 398525.3.4487.peg or 398525.3.8142.peg or 398525.3.8309.peg or 398525.3.8815.peg

18. 3-Mercaptolactate:NAD+ Oxidoreductase (MCLOR), EC 1.1.1.27
   3-Mercaptolactate + Nicotinamide adenine dinucleotide <=> proton + 3-mercaptopyruvate + Nicotinamide adenine dinucleotide - reduced  (cytosol)
   Genes: g.32186.CDS.8903 or g.32186.CDS.8362

19. 3-Mercaptopyruvate Sulfurtransferase (MCPST), EC 2.8.1.2
   hydrogen cyanide + 3-mercaptopyruvate => proton + Pyruvate + thiocyanate  (cytosol)
   Genes: g.32186.CDS.1393

20. RE3009C
   Phosphoadenosine phosphosulfate + Reduced thioredoxin => 2 proton + adenosine 3,5-bismonophosphate(4-) + Sulfite + Oxidized thioredoxin  (cytosol)
   Genes: g.32186.CDS.2173 and (g.32186.CDS.3198 or g.32186.CDS.2173)

21. Serine acetyltransferase (EC 2.3.1.30) (SERATi)
   Acetyl-CoA + L-serine => O-Acetyl-L-serine + Coenzyme A  (cytosol)
   Genes: 398525.3.2591_1.peg or 398525.3.6581_1.peg or 398525.3.8417_1.peg or 398525.3.8418_1.peg

22. O-succinylhomoserine lyase (elimination) (SHSL4)
   Water + O-Succinyl-L-homoserine => 2-Oxobutanoate + proton + Ammonium + Succinate  (cytosol)
   Genes: g.32186.CDS.5283 or g.32186.CDS.9175

23. L-Serine Ammonia-Lyase Ec:4.3.1.17 (r0060)
   L-serine => Ammonium + Pyruvate  (cytosol)
   Genes: g.32186.CDS.8365